Organism: Corynebacterium gerontici. Proteins placed by automatic annotation (unreviewed entries).

Sub-pathway: isopentenyl diphosphate from 1-deoxy-D-xylulose 5-phosphate
Step 1 of 6: 1-deoxy-D-xylulose-5-phosphate reductoisomerase (EC 1.1.1.267). Genes: dxr (CGERO_06865, A0A3G6J1U3)
  2-C-methyl-D-erythritol 4-phosphate + NADP(+) = 1-deoxy-D-xylulose 5-phosphate + NADPH + H(+) [RHEA:13717]
Step 2 of 6: 2-C-methyl-D-erythritol 4-phosphate cytidylyltransferase (EC 2.7.7.60). Genes: ispD (CGERO_01760, A0A3G6IYF2)
  2-C-methyl-D-erythritol 4-phosphate + CTP + H(+) = 4-CDP-2-C-methyl-D-erythritol + diphosphate [RHEA:13429]
Step 3 of 6: 4-(cytidine 5'-diphospho)-2-C-methyl-D-erythritol kinase (EC 2.7.1.148). Genes: ispE (CGERO_03620, A0A3G6IZV2)
  4-CDP-2-C-methyl-D-erythritol + ATP = 4-CDP-2-C-methyl-D-erythritol 2-phosphate + ADP + H(+) [RHEA:18437]
Step 4 of 6: 2-C-methyl-D-erythritol 2,4-cyclodiphosphate synthase (EC 4.6.1.12). Genes: ispF (CGERO_01765, A0A3G6IYF0)
  4-CDP-2-C-methyl-D-erythritol 2-phosphate = 2-C-methyl-D-erythritol 2,4-cyclic diphosphate + CMP [RHEA:23864]
Step 5 of 6: (E)-4-hydroxy-3-methylbut-2-enyl-diphosphate synthase (flavodoxin) (EC 1.17.7.3). Genes: ispG (CGERO_06855, A0A3G6J0W1)
  (2E)-4-hydroxy-3-methylbut-2-enyl diphosphate + oxidized [flavodoxin] + H2O + 2 H(+) = 2-C-methyl-D-erythritol 2,4-cyclic diphosphate + reduced [flavodoxin] [RHEA:43604]
Step 6 of 6: 4-hydroxy-3-methylbut-2-enyl diphosphate reductase (EC 1.17.7.4). Genes: ispH (CGERO_04030, A0A3G6J022)
  isopentenyl diphosphate + 2 oxidized [2Fe-2S]-[ferredoxin] + H2O = (2E)-4-hydroxy-3-methylbut-2-enyl diphosphate + 2 reduced [2Fe-2S]-[ferredoxin] + 2 H(+) [RHEA:24488]
  dimethylallyl diphosphate + 2 oxidized [2Fe-2S]-[ferredoxin] + H2O = (2E)-4-hydroxy-3-methylbut-2-enyl diphosphate + 2 reduced [2Fe-2S]-[ferredoxin] + 2 H(+) [RHEA:24825]

Pathway: isopentenyl diphosphate biosynthesis via DXP pathway (isoprenoid biosynthesis) in Corynebacterium gerontici.
